Organism: Raphanus raphanistrum
Source: PlantRegMap (part 1 of 3)
Method: promoter scan with the factor's binding motif, no further support

Genes with the motif in their promoter (5835):
RrC1000_p1, RrC1000_p2, RrC10016_p1, RrC1001_p4, RrC1001_p5, RrC10020_p2, RrC10038_p1, RrC1003_p7, RrC10044_p2, RrC10046_p1, RrC10059_p3, RrC1005_p2, RrC10062_p1, RrC10075_p1, RrC10079_p5, RrC1007_p4, RrC10087_p1, RrC10087_p2, RrC10090_p1, RrC10096_p3, RrC10098_p1, RrC100_p4, RrC10101_p1, RrC10108_p1, RrC10108_p3,
RrC1010_p6, RrC10116_p1, RrC10133_p1, RrC10136_p1, RrC10139_p1, RrC1013_p6, RrC10142_p1, RrC1014_p2, RrC1014_p4, RrC1016_p3, RrC10170_p1, RrC1017_p5, RrC10181_p1, RrC10182_p2, RrC10185_p1, RrC1018_p2, RrC10194_p2, RrC10196_p3, RrC1019_p6, RrC101_p1, RrC101_p7, RrC1020_p1, RrC1020_p4, RrC1020_p6, RrC10211_p2,
RrC10213_p2, RrC10214_p2, RrC1021_p1, RrC1021_p2, RrC10228_p1, RrC10236_p2, RrC10237_p1, RrC10240_p1, RrC10242_p1, RrC10244_p1, RrC10253_p1, RrC10253_p2, RrC10256_p1, RrC10256_p2, RrC10257_p2, RrC10259_p2, RrC1025_p2, RrC10264_p2, RrC10265_p1, RrC1026_p3, RrC1026_p4, RrC10274_p1, RrC1027_p1, RrC10280_p1, RrC10296_p1,
RrC10298_p2, RrC1029_p2, RrC102_p2, RrC102_p4, RrC102_p5, RrC10301_p1, RrC10304_p2, RrC10305_p1, RrC1030_p1, RrC10313_p1, RrC10316_p1, RrC10326_p1, RrC10330_p1, RrC10332_p1, RrC1033_p1, RrC10342_p1, RrC10345_p1, RrC10347_p1, RrC10348_p1, RrC1034_p1, RrC10350_p1, RrC10363_p1, RrC10367_p1, RrC1036_p3, RrC10371_p1,
RrC10371_p2, RrC10376_p3, RrC1037_p5, RrC1038_p2, RrC1038_p5, RrC10391_p2, RrC10393_p2, RrC10394_p1, RrC10395_p1, RrC1039_p3, RrC103_p7, RrC10400_p1, RrC10401_p3, RrC10408_p1, RrC10422_p1, RrC10423_p1, RrC1042_p2, RrC10438_p2, RrC10438_p3, RrC10445_p1, RrC1044_p1, RrC1044_p2, RrC10452_p1, RrC10457_p1, RrC1046_p5,
RrC10472_p3, RrC10473_p2, RrC10478_p1, RrC1047_p1, RrC10484_p4, RrC10485_p1, RrC1048_p3, RrC10490_p1, RrC10491_p2, RrC1049_p1, RrC1049_p6, RrC10506_p1, RrC1050_p1, RrC1050_p3, RrC1050_p4, RrC1051_p2, RrC1051_p4, RrC1051_p5, RrC10521_p3, RrC10528_p1, RrC1053_p5, RrC10550_p1, RrC1055_p4, RrC10560_p1, RrC10568_p1,
RrC1056_p3, RrC10583_p1, RrC10585_p1, RrC10585_p2, RrC10585_p3, RrC10587_p2, RrC10603_p1, RrC10606_p2, RrC10611_p1, RrC1061_p3, RrC10626_p1, RrC10626_p2, RrC10627_p1, RrC10630_p1, RrC10637_p1, RrC10642_p1, RrC10647_p2, RrC10649_p1, RrC10654_p3, RrC10658_p3, RrC10661_p2, RrC10665_p1, RrC10666_p1, RrC10678_p1, RrC10679_p1,
RrC10682_p2, RrC10685_p1, RrC10686_p1, RrC10689_p1, RrC10699_p1, RrC106_p10, RrC106_p2, RrC106_p3, RrC106_p4, RrC106_p7, RrC10700_p2, RrC10706_p2, RrC10709_p1, RrC10720_p1, RrC10723_p1, RrC10727_p1, RrC10728_p2, RrC10733_p1, RrC10736_p2, RrC10739_p1, RrC1073_p2, RrC10747_p1, RrC10747_p2, RrC1074_p1, RrC10755_p2,
RrC1075_p2, RrC10770_p1, RrC10774_p1, RrC1077_p3, RrC1077_p4, RrC10803_p1, RrC10811_p1, RrC10811_p2, RrC1082_p1, RrC1082_p2, RrC10831_p1, RrC10832_p1, RrC1083_p1, RrC10843_p1, RrC10850_p3, RrC10852_p2, RrC10857_p1, RrC10864_p2, RrC1086_p2, RrC10872_p1, RrC10874_p1, RrC1087_p3, RrC10882_p1, RrC10883_p2, RrC10888_p2,
RrC1088_p1, RrC1088_p5, RrC10890_p3, RrC10895_p1, RrC1089_p3, RrC108_p1, RrC10907_p3, RrC10920_p1, RrC10922_p1, RrC10929_p2, RrC10929_p3, RrC1092_p2, RrC1092_p3, RrC10935_p1, RrC10937_p1, RrC1093_p1, RrC1093_p2, RrC1093_p3, RrC10940_p1, RrC10949_p2, RrC1095_p3, RrC1095_p4, RrC1097_p1, RrC1097_p3, RrC10982_p1,
RrC10992_p2, RrC10993_p1, RrC10996_p1, RrC10998_p3, RrC1099_p2, RrC1099_p3, RrC109_p10, RrC109_p11, RrC11005_p1, RrC1100_p1, RrC1100_p3, RrC1100_p5, RrC1100_p6, RrC11011_p1, RrC11014_p2, RrC1101_p2, RrC11023_p1, RrC11039_p2, RrC1103_p2, RrC11043_p2, RrC11055_p2, RrC1105_p2, RrC11070_p1, RrC11074_p1, RrC11096_p1,
RrC110_p11, RrC110_p13, RrC110_p14, RrC110_p3, RrC110_p4, RrC110_p8, RrC11100_p1, RrC11102_p2, RrC11108_p1, RrC1110_p7, RrC11112_p3, RrC11117_p1, RrC11120_p2, RrC11134_p1, RrC1113_p6, RrC11140_p1, RrC11148_p3, RrC11149_p1, RrC1115_p2, RrC1115_p5, RrC11169_p1, RrC11174_p1, RrC1117_p1, RrC11182_p1, RrC11186_p1,
RrC11194_p1, RrC1119_p1, RrC111_p1, RrC111_p10, RrC111_p3, RrC11202_p2, RrC11205_p2, RrC11210_p2, RrC11213_p1, RrC11214_p1, RrC11219_p1, RrC1121_p6, RrC1121_p7, RrC11220_p1, RrC11221_p1, RrC11221_p2, RrC1122_p2, RrC1122_p6, RrC11232_p1, RrC11243_p1, RrC11245_p2, RrC11248_p1, RrC1124_p2, RrC1124_p3, RrC1124_p5,
RrC11259_p2, RrC1125_p3, RrC11268_p1, RrC1126_p4, RrC1126_p5, RrC11277_p1, RrC11282_p1, RrC11282_p2, RrC11283_p1, RrC11289_p1, RrC1128_p4, RrC1128_p6, RrC112_p4, RrC1130_p5, RrC11311_p1, RrC11320_p4, RrC11325_p1, RrC1132_p2, RrC11332_p1, RrC11340_p1, RrC11349_p2, RrC1134_p1, RrC1135_p1, RrC11379_p1, RrC11388_p1,
RrC1138_p1, RrC113_p6, RrC113_p7, RrC11410_p2, RrC11412_p1, RrC11413_p2, RrC11414_p1, RrC11417_p1, RrC11424_p2, RrC11426_p1, RrC11446_p1, RrC11448_p1, RrC11452_p2, RrC1145_p2, RrC1145_p3, RrC1145_p4, RrC1145_p5, RrC11475_p1, RrC1147_p2, RrC11482_p1, RrC11485_p2, RrC11488_p1, RrC11488_p3, RrC1148_p4, RrC11491_p1,
RrC11493_p1, RrC11494_p2, RrC11495_p2, RrC1149_p2, RrC1149_p3, RrC114_p3, RrC114_p6, RrC11505_p3, RrC1150_p2, RrC11510_p1, RrC11528_p1, RrC1152_p3, RrC1152_p5, RrC11530_p1, RrC11530_p2, RrC11533_p1, RrC11536_p1, RrC1153_p2, RrC1153_p6, RrC11541_p2, RrC11546_p1, RrC1154_p3, RrC11550_p1, RrC11552_p2, RrC1155_p2,
RrC11562_p1, RrC1156_p6, RrC11574_p3, RrC11578_p1, RrC11587_p2, RrC11588_p1, RrC1159_p3, RrC115_p6, RrC11606_p1, RrC11614_p1, RrC11618_p1, RrC11627_p1, RrC11628_p1, RrC1162_p3, RrC11638_p1, RrC11644_p2, RrC11645_p1, RrC11649_p1, RrC11656_p1, RrC11658_p1, RrC1165_p1, RrC1165_p5, RrC1165_p6, RrC11669_p1, RrC1167_p1,
RrC1167_p4, RrC11681_p1, RrC11684_p1, RrC1168_p1, RrC116_p10, RrC116_p3, RrC116_p4, RrC116_p5, RrC116_p6, RrC11700_p1, RrC11708_p1, RrC11708_p2, RrC1170_p1, RrC11712_p1, RrC11713_p1, RrC11718_p2, RrC1171_p2, RrC11726_p1, RrC1172_p1, RrC1172_p2, RrC1172_p4, RrC1172_p5, RrC1172_p8, RrC11732_p1, RrC1173_p2,
RrC11741_p2, RrC11743_p1, RrC11757_p1, RrC1175_p2, RrC1176_p1, RrC1176_p2, RrC1176_p3, RrC1177_p1, RrC1177_p4, RrC11784_p1, RrC11794_p1, RrC11795_p1, RrC11799_p1, RrC1179_p2, RrC1179_p4, RrC1179_p5, RrC117_p1, RrC117_p3, RrC117_p7, RrC11800_p1, RrC11809_p1, RrC1180_p5, RrC11812_p1, RrC1181_p4, RrC11821_p2,
RrC11827_p3, RrC11827_p4, RrC1182_p1, RrC1182_p2, RrC11835_p1, RrC11838_p1, RrC1183_p1, RrC1183_p3, RrC1183_p5, RrC1183_p6, RrC1184_p3, RrC1184_p4, RrC11854_p1, RrC11855_p1, RrC11865_p1, RrC11868_p1, RrC1186_p2, RrC11872_p2, RrC11879_p1, RrC11881_p1, RrC11885_p2, RrC11889_p1, RrC1188_p3, RrC11895_p1, RrC1189_p1,
RrC118_p4, RrC11903_p1, RrC11904_p1, RrC11909_p2, RrC1190_p2, RrC11912_p1, RrC11914_p1, RrC11916_p1, RrC1192_p2, RrC1192_p4, RrC11935_p2, RrC11937_p2, RrC11938_p1, RrC1193_p2, RrC1193_p3, RrC11942_p2, RrC11944_p1, RrC11944_p2, RrC11958_p1, RrC11958_p2, RrC1195_p1, RrC1196_p4, RrC11971_p1, RrC1197_p1, RrC1197_p5,
RrC11980_p1, RrC11981_p1, RrC11987_p1, RrC1198_p5, RrC1198_p6, RrC11993_p2, RrC119_p5, RrC119_p6, RrC11_p12, RrC11_p13, RrC11_p18, RrC11_p5, RrC11_p9, RrC12015_p2, RrC1201_p1, RrC12021_p1, RrC12033_p1, RrC12036_p1, RrC1203_p3, RrC1206_p2, RrC1206_p3, RrC12092_p1, RrC12098_p1, RrC120_p7, RrC12102_p1,
RrC12106_p2, RrC12112_p1, RrC12116_p2, RrC12117_p1, RrC12121_p1, RrC12126_p1, RrC1212_p5, RrC12142_p1, RrC12146_p1, RrC1214_p1, RrC1214_p2, RrC12151_p1, RrC12158_p1, RrC1215_p2, RrC12165_p1, RrC1217_p5, RrC1217_p6, RrC12181_p1, RrC12189_p1, RrC12199_p2, RrC121_p1, RrC121_p12, RrC121_p3, RrC121_p4, RrC1220_p5,
RrC12211_p1, RrC12216_p1, RrC12223_p1, RrC12223_p2, RrC12225_p1, RrC12244_p1, RrC12266_p1, RrC1227_p2, RrC12283_p3, RrC12290_p1, RrC12294_p1, RrC1229_p2, RrC12321_p1, RrC12333_p2, RrC12333_p3, RrC12335_p1, RrC12336_p1, RrC12336_p2, RrC1233_p7, RrC1234_p1, RrC1234_p4, RrC1235_p4, RrC12367_p1, RrC1236_p2, RrC12371_p1,
RrC12379_p1, RrC12390_p1, RrC12396_p2, RrC12399_p1, RrC123_p1, RrC123_p8, RrC12404_p1, RrC12418_p1, RrC1241_p3, RrC12434_p1, RrC12439_p1, RrC1243_p2, RrC1243_p3, RrC1244_p3, RrC1244_p5, RrC12451_p1, RrC1245_p1, RrC12460_p1, RrC12462_p1, RrC1246_p1, RrC1246_p6, RrC12480_p1, RrC12488_p1, RrC124_p1, RrC124_p11,
RrC12505_p1, RrC12506_p2, RrC1250_p1, RrC12510_p2, RrC12510_p3, RrC12511_p2, RrC12512_p1, RrC12517_p1, RrC1252_p2, RrC12540_p1, RrC12540_p2, RrC12542_p1, RrC12547_p1, RrC12551_p1, RrC12554_p2, RrC12555_p1, RrC12576_p1, RrC12576_p2, RrC12582_p1, RrC1259_p5, RrC125_p8, RrC1260_p1, RrC1260_p2, RrC12614_p1, RrC1263_p4,
RrC12645_p2, RrC1264_p1, RrC12650_p2, RrC12654_p1, RrC12661_p1, RrC12665_p1, RrC1266_p5, RrC12690_p2, RrC1269_p1, RrC126_p5, RrC126_p7, RrC126_p9, RrC12716_p1, RrC1271_p2, RrC1271_p4, RrC12742_p1, RrC12745_p1, RrC12757_p3, RrC12761_p3, RrC12762_p1, RrC12771_p1, RrC1277_p2, RrC12783_p1, RrC12789_p1, RrC12792_p1,
RrC127_p1, RrC127_p3, RrC12803_p2, RrC12812_p2, RrC12819_p1, RrC12826_p1, RrC1282_p4, RrC1282_p5, RrC1282_p6, RrC1283_p1, RrC1284_p7, RrC12857_p1, RrC1285_p1, RrC12868_p1, RrC1286_p3, RrC1287_p2, RrC12884_p1, RrC12888_p2, RrC12891_p1, RrC12895_p1, RrC128_p10, RrC128_p2, RrC128_p3, RrC128_p5, RrC12902_p1,
RrC12904_p1, RrC12907_p1, RrC1290_p5, RrC1292_p2, RrC12960_p1, RrC1296_p1, RrC1297_p3, RrC1297_p4, RrC12991_p1, RrC1299_p1, RrC1299_p4, RrC129_p3, RrC129_p7, RrC129_p8, RrC12_p12, RrC13004_p1, RrC13008_p1, RrC1300_p1, RrC13016_p1, RrC13027_p1, RrC1302_p3, RrC1303_p4, RrC1303_p6, RrC13045_p1, RrC13062_p1,
RrC13064_p2, RrC13065_p1, RrC13067_p1, RrC1306_p3, RrC13072_p1, RrC13074_p1, RrC1307_p7, RrC13086_p1, RrC13086_p2, RrC1308_p4, RrC1308_p5, RrC13091_p1, RrC1309_p4, RrC130_p7, RrC13100_p1, RrC1310_p5, RrC1310_p6, RrC13111_p1, RrC13118_p1, RrC1311_p1, RrC1311_p3, RrC13121_p1, RrC13126_p1, RrC1312_p6, RrC13134_p1,
RrC1313_p4, RrC13149_p1, RrC13155_p1, RrC1315_p3, RrC13165_p2, RrC13169_p1, RrC13176_p1, RrC1317_p4, RrC13187_p1, RrC1318_p3, RrC131_p1, RrC131_p7, RrC131_p8, RrC13205_p1, RrC13208_p2, RrC1321_p2, RrC1321_p3, RrC13222_p1, RrC13225_p1, RrC13239_p1, RrC1323_p1, RrC13242_p1, RrC13267_p1, RrC1326_p2, RrC13274_p2,
RrC1328_p1, RrC1328_p6, RrC132_p1, RrC132_p4, RrC13300_p1, RrC13310_p2, RrC13314_p1, RrC13317_p1, RrC13325_p2, RrC13331_p1, RrC13338_p3, RrC1333_p4, RrC1333_p5, RrC13350_p1, RrC13376_p1, RrC1337_p1, RrC1337_p5, RrC13382_p1, RrC1338_p2, RrC1339_p1, RrC133_p3, RrC13406_p1, RrC13408_p1, RrC13416_p1, RrC13419_p1,
RrC1341_p3, RrC1342_p3, RrC1342_p6, RrC1344_p4, RrC1344_p5, RrC13465_p1, RrC13466_p3, RrC1346_p3, RrC13472_p2, RrC1347_p1, RrC13481_p1, RrC13496_p2, RrC13497_p1, RrC134_p4, RrC13508_p1, RrC1350_p1, RrC13510_p1, RrC1351_p6, RrC13522_p1, RrC1352_p2, RrC13538_p1, RrC1353_p4, RrC13544_p1, RrC13546_p1, RrC13547_p1,
RrC13554_p2, RrC1355_p4, RrC1356_p2, RrC13572_p1, RrC13581_p1, RrC1358_p1, RrC13595_p1, RrC13595_p2, RrC1359_p2, RrC135_p1, RrC135_p3, RrC135_p7, RrC13602_p1, RrC13606_p1, RrC1360_p2, RrC1360_p5, RrC13619_p1, RrC1361_p2, RrC1362_p4, RrC13641_p1, RrC13649_p1, RrC1364_p2, RrC1364_p5, RrC13651_p2, RrC13658_p1,
RrC13663_p1, RrC13664_p1, RrC13667_p1, RrC1366_p3, RrC1366_p4, RrC13671_p1, RrC13677_p2, RrC13679_p1, RrC13680_p1, RrC13688_p2, RrC13692_p2, RrC13699_p1, RrC1369_p2, RrC136_p6, RrC136_p7, RrC1370_p3, RrC13718_p1, RrC1371_p3, RrC13721_p1, RrC1372_p2, RrC13735_p2, RrC13759_p1, RrC13761_p1, RrC13766_p2, RrC13767_p1,
RrC1376_p1, RrC1376_p2, RrC13777_p2, RrC137_p1, RrC137_p4, RrC137_p7, RrC137_p8, RrC137_p9, RrC13806_p1, RrC13812_p2, RrC13825_p1, RrC13825_p2, RrC1384_p2, RrC13851_p1, RrC13862_p2, RrC13866_p1, RrC13873_p1, RrC13874_p1, RrC13886_p2, RrC1388_p1, RrC1388_p2, RrC1388_p3, RrC13891_p1, RrC13891_p2, RrC1389_p2,
RrC1389_p3, RrC138_p11, RrC138_p2, RrC138_p4, RrC138_p7, RrC138_p8, RrC138_p9, RrC13900_p1, RrC13909_p1, RrC1390_p2, RrC1390_p3, RrC1390_p4, RrC1391_p2, RrC13928_p1, RrC13934_p1, RrC1394_p1, RrC13957_p2, RrC13965_p1, RrC13968_p1, RrC13969_p2, RrC1397_p4, RrC1397_p5, RrC13985_p1, RrC1399_p1, RrC139_p4,
RrC13_p1, RrC13_p10, RrC13_p11, RrC13_p3, RrC13_p6, RrC14002_p1, RrC14013_p1, RrC1401_p1, RrC1401_p4, RrC1402_p4, RrC1404_p1, RrC1406_p2, RrC1406_p5, RrC14072_p1, RrC14077_p1, RrC1407_p4, RrC14083_p1, RrC1408_p1, RrC14090_p1, RrC140_p5, RrC14104_p2, RrC14123_p2, RrC14127_p2, RrC1412_p2, RrC1412_p3,
RrC14130_p1, RrC14139_p1, RrC14140_p1, RrC1415_p3, RrC1415_p5, RrC14168_p2, RrC1416_p3, RrC14186_p3, RrC1418_p6, RrC14191_p2, RrC14195_p1, RrC14200_p1, RrC14207_p1, RrC14215_p2, RrC14216_p1, RrC1421_p2, RrC1421_p3, RrC14237_p1, RrC14257_p1, RrC14261_p2, RrC14262_p2, RrC14265_p1, RrC14269_p1, RrC14270_p1, RrC1427_p1,
RrC1427_p3, RrC14285_p1, RrC14287_p2, RrC14292_p3, RrC14297_p2, RrC1429_p3, RrC142_p1, RrC142_p8, RrC14309_p1, RrC1430_p2, RrC14317_p1, RrC1431_p3, RrC1431_p4, RrC14324_p2, RrC1432_p5, RrC1433_p2, RrC1433_p4, RrC14341_p1, RrC14342_p1, RrC14344_p1, RrC14358_p1, RrC14373_p1, RrC14388_p1, RrC1438_p2, RrC1438_p4,
RrC1439_p1, RrC143_p4, RrC143_p5, RrC143_p6, RrC1440_p1, RrC1442_p2, RrC14433_p1, RrC14441_p1, RrC1444_p2, RrC14450_p1, RrC14454_p1, RrC14458_p1, RrC1445_p2, RrC1446_p3, RrC1446_p4, RrC1448_p1, RrC14491_p1, RrC144_p5, RrC14503_p1, RrC14514_p1, RrC14518_p1, RrC14523_p1, RrC14530_p1, RrC14531_p1, RrC14544_p1,
RrC1454_p1, RrC1454_p5, RrC1454_p7, RrC14553_p1, RrC14570_p1, RrC14576_p1, RrC14588_p1, RrC145_p8, RrC1461_p6, RrC14626_p1, RrC14648_p1, RrC14656_p1, RrC14656_p2, RrC1468_p1, RrC1468_p5, RrC14690_p1, RrC14693_p1, RrC1469_p5, RrC146_p2, RrC14703_p1, RrC1470_p1, RrC14711_p1, RrC14716_p1, RrC14717_p1, RrC1472_p1,
RrC1472_p4, RrC14731_p1, RrC14736_p1, RrC1473_p1, RrC14740_p1, RrC14741_p2, RrC14761_p2, RrC14767_p2, RrC1476_p1, RrC1476_p2, RrC1476_p6, RrC14779_p2, RrC1477_p1, RrC1477_p6, RrC1478_p1, RrC14798_p1, RrC1479_p1, RrC14804_p1, RrC1480_p1, RrC14814_p1, RrC14815_p1, RrC14822_p1, RrC14827_p1, RrC14827_p2, RrC1482_p3,
RrC14844_p1, RrC1484_p2, RrC14880_p1, RrC14882_p2, RrC14882_p3, RrC14889_p1, RrC14893_p1, RrC14897_p2, RrC1489_p2, RrC1489_p5, RrC148_p3, RrC148_p4, RrC1490_p5, RrC1491_p1, RrC14923_p1, RrC1492_p1, RrC1492_p3, RrC14953_p2, RrC1495_p3, RrC1495_p4, RrC14960_p1, RrC14961_p1, RrC14962_p1, RrC14962_p2, RrC14967_p1,
RrC14969_p1, RrC14970_p1, RrC14975_p1, RrC1497_p6, RrC14982_p1, RrC14987_p2, RrC1498_p1, RrC14990_p2, RrC14992_p1, RrC14_p14, RrC14_p15, RrC15001_p1, RrC15012_p1, RrC15014_p2, RrC1501_p5, RrC15031_p2, RrC1503_p3, RrC1503_p4, RrC15041_p1, RrC15046_p1, RrC15052_p1, RrC15065_p1, RrC1507_p1, RrC1508_p1, RrC1508_p4,
RrC1508_p6, RrC15097_p2, RrC150_p4, RrC15106_p1, RrC15109_p1, RrC15127_p1, RrC15134_p2, RrC15140_p1, RrC15143_p1, RrC15149_p1, RrC1514_p4, RrC1516_p5, RrC1516_p6, RrC15175_p1, RrC15176_p1, RrC1519_p1, RrC1519_p2, RrC1519_p3, RrC151_p13, RrC15207_p1, RrC15209_p1, RrC1522_p1, RrC1522_p5, RrC15235_p1, RrC15236_p1,
RrC1523_p2, RrC15240_p2, RrC15245_p2, RrC15257_p2, RrC1525_p3, RrC1525_p5, RrC1526_p3, RrC1528_p4, RrC15303_p1, RrC15309_p2, RrC15312_p1, RrC15317_p1, RrC1531_p2, RrC1531_p6, RrC15322_p2, RrC15328_p2, RrC1532_p5, RrC1534_p3, RrC1534_p4, RrC1535_p2, RrC15376_p1, RrC1538_p4, RrC1539_p4, RrC1539_p5, RrC153_p1,
RrC153_p2, RrC153_p8, RrC15402_p1, RrC15407_p1, RrC1543_p1, RrC1543_p3, RrC1543_p4, RrC15440_p1, RrC15447_p1, RrC1544_p5, RrC1544_p6, RrC15452_p2, RrC15458_p1, RrC1545_p1, RrC15462_p1, RrC15486_p1, RrC1548_p1, RrC1548_p5, RrC1548_p6, RrC1549_p4, RrC154_p9, RrC15511_p1, RrC15515_p1, RrC15522_p1, RrC1553_p1,
RrC15540_p1, RrC15545_p1, RrC1554_p5, RrC1554_p6, RrC15551_p1, RrC15551_p2, RrC15555_p1, RrC15565_p1, RrC1556_p3, RrC15576_p1, RrC15580_p1, RrC15580_p2, RrC15582_p1, RrC15589_p1, RrC15589_p2, RrC1558_p2, RrC15590_p1, RrC155_p3, RrC1560_p1, RrC1560_p2, RrC1561_p2, RrC15621_p1, RrC15621_p2, RrC15623_p1, RrC15626_p2,
RrC15635_p1, RrC1563_p4, RrC15646_p1, RrC15658_p1, RrC15661_p1, RrC15683_p1, RrC15693_p1, RrC1569_p1, RrC1569_p2, RrC156_p15, RrC15700_p1, RrC1570_p1, RrC15720_p1, RrC1572_p3, RrC15734_p1, RrC15743_p1, RrC15748_p2, RrC1574_p3, RrC1575_p4, RrC1575_p6, RrC15764_p1, RrC1577_p3, RrC1577_p6, RrC15780_p1, RrC15786_p1,
RrC1579_p2, RrC157_p1, RrC1580_p4, RrC1581_p2, RrC15829_p1, RrC1582_p1, RrC1583_p3, RrC15841_p2, RrC1584_p3, RrC1585_p2, RrC15869_p2, RrC1589_p3, RrC158_p5, RrC158_p6, RrC15902_p1, RrC15910_p1, RrC15916_p1, RrC15917_p1, RrC1591_p1, RrC15928_p1, RrC1592_p1, RrC15937_p1, RrC15939_p2, RrC15946_p2, RrC1594_p3,
RrC15956_p1, RrC1595_p2, RrC1596_p4, RrC15971_p1, RrC15976_p1, RrC159_p1, RrC159_p4, RrC15_p15, RrC15_p5, RrC15_p6, RrC1605_p3, RrC1605_p4, RrC1605_p5, RrC1606_p1, RrC1606_p3, RrC16076_p1, RrC16086_p1, RrC1608_p1, RrC16090_p1, RrC16091_p2, RrC1609_p2, RrC1609_p6, RrC160_p4, RrC160_p5, RrC160_p7,
RrC1610_p2, RrC16110_p1, RrC16114_p1, RrC16115_p1, RrC16121_p1, RrC16125_p1, RrC1612_p1, RrC1612_p3, RrC16134_p1, RrC16149_p1, RrC16179_p1, RrC16189_p1, RrC1618_p2, RrC16193_p2, RrC16194_p1, RrC16195_p1, RrC1619_p2, RrC161_p5, RrC1620_p2, RrC1620_p3, RrC1620_p4, RrC16243_p1, RrC16246_p1, RrC1625_p3, RrC16267_p1,
RrC1627_p3, RrC1629_p2, RrC16301_p1, RrC16302_p1, RrC16304_p2, RrC16312_p1, RrC16317_p1, RrC16331_p1, RrC16336_p1, RrC1633_p3, RrC16356_p1, RrC1635_p1, RrC1635_p2, RrC1635_p3, RrC1635_p7, RrC1637_p3, RrC16390_p1, RrC16393_p1, RrC163_p4, RrC163_p6, RrC163_p7, RrC16425_p2, RrC1642_p2, RrC1642_p4, RrC1643_p1,
RrC1643_p2, RrC16440_p1, RrC16451_p1, RrC1645_p3, RrC16461_p1, RrC16464_p1, RrC16479_p2, RrC1647_p2, RrC16490_p1, RrC16491_p1, RrC16491_p2, RrC16497_p1, RrC164_p4, RrC164_p5, RrC164_p6, RrC1650_p3, RrC16517_p1, RrC1651_p5, RrC16521_p1, RrC16523_p1, RrC1654_p3, RrC1655_p1, RrC16560_p1, RrC16563_p1, RrC16565_p2,
RrC16566_p1, RrC1656_p1, RrC16578_p1, RrC1657_p3, RrC1657_p4, RrC1659_p2, RrC1659_p4, RrC165_p9, RrC16604_p1, RrC1660_p4, RrC1660_p5, RrC1660_p6, RrC1660_p7, RrC16619_p2, RrC1661_p2, RrC1661_p3, RrC16621_p1, RrC16623_p2, RrC1662_p3, RrC16640_p1, RrC1664_p2, RrC16656_p1, RrC16657_p1, RrC16679_p1, RrC16687_p1,
RrC166_p2, RrC16705_p2, RrC16709_p1, RrC1672_p3, RrC16761_p1, RrC1678_p2, RrC16792_p2, RrC16793_p1, RrC167_p8, RrC16801_p1, RrC16806_p1, RrC1682_p3, RrC16837_p2, RrC16864_p2, RrC1686_p3, RrC168_p2, RrC16910_p2, RrC16915_p1, RrC1691_p3, RrC1692_p1, RrC16931_p1, RrC1694_p1, RrC1695_p1, RrC16972_p2, RrC16977_p1,
RrC1697_p3, RrC1698_p4, RrC16992_p1, RrC16992_p2, RrC16997_p1, RrC16998_p1, RrC169_p10, RrC16_p16, RrC16_p6, RrC16_p9, RrC17003_p1, RrC17005_p1, RrC17019_p1, RrC17048_p1, RrC1706_p1, RrC17074_p1, RrC1707_p2, RrC17082_p2, RrC17083_p1, RrC1708_p3, RrC1709_p3, RrC170_p2, RrC1710_p2, RrC17116_p2, RrC1711_p2,
RrC17136_p1, RrC17138_p1, RrC17138_p2, RrC17148_p1, RrC17150_p1, RrC17165_p1, RrC1717_p4, RrC1717_p5, RrC17188_p1, RrC171_p6, RrC17203_p1, RrC17208_p1, RrC17216_p2, RrC1721_p2, RrC17237_p2, RrC17240_p1, RrC17244_p1, RrC17259_p3, RrC17264_p2, RrC1727_p1, RrC1729_p3, RrC172_p10, RrC17316_p1, RrC1731_p4, RrC17325_p2,
RrC17343_p1, RrC17356_p1, RrC1735_p1, RrC17364_p1, RrC1739_p5, RrC1739_p6, RrC173_p1, RrC173_p12, RrC173_p2, RrC173_p8, RrC173_p9, RrC17411_p1, RrC17419_p1, RrC1742_p7, RrC17437_p1, RrC1743_p1, RrC1743_p4, RrC17440_p1, RrC17444_p1, RrC1744_p2, RrC17458_p1, RrC1746_p1, RrC17470_p1, RrC17472_p1, RrC17472_p2,
RrC17487_p1, RrC174_p11, RrC174_p4, RrC174_p6, RrC174_p7, RrC174_p9, RrC17502_p1, RrC17509_p1, RrC1750_p1, RrC1750_p3, RrC17516_p1, RrC17518_p2, RrC17519_p2, RrC17519_p3, RrC17520_p1, RrC17525_p1, RrC17546_p1, RrC1754_p3, RrC17550_p1, RrC1755_p5, RrC1756_p1, RrC1756_p2, RrC1757_p5, RrC1758_p8, RrC17593_p1,
RrC17600_p1, RrC17603_p1, RrC1760_p1, RrC1760_p2, RrC17622_p1, RrC17638_p1, RrC17647_p1, RrC17649_p1, RrC17649_p2, RrC17653_p1, RrC17665_p1, RrC17671_p1, RrC17675_p1, RrC1768_p3, RrC17697_p2, RrC1770_p4, RrC1770_p5, RrC17712_p1, RrC17714_p2, RrC17717_p1, RrC1771_p3, RrC1771_p4, RrC17727_p1, RrC1772_p4, RrC1772_p5,
RrC17737_p1, RrC17737_p2, RrC17741_p1, RrC17743_p2, RrC17746_p1, RrC1775_p3, RrC1776_p5, RrC1777_p3, RrC1777_p4, RrC1778_p1, RrC1778_p3, RrC17816_p2, RrC17821_p2, RrC17833_p1, RrC17834_p1, RrC17844_p1, RrC17849_p2, RrC17860_p1, RrC1787_p4, RrC1787_p5, RrC1789_p1, RrC178_p9, RrC17922_p1, RrC17934_p1, RrC17936_p1,
RrC17951_p1, RrC17951_p2, RrC1795_p1, RrC1795_p4, RrC17964_p1, RrC1796_p1, RrC1797_p1, RrC17983_p2, RrC1798_p5, RrC1799_p1, RrC179_p4, RrC179_p5, RrC17_p10, RrC17_p16, RrC18003_p1, RrC1800_p2, RrC1800_p3, RrC1801_p4, RrC18028_p1, RrC1802_p1, RrC18032_p1, RrC1803_p1, RrC1804_p1, RrC1804_p2, RrC1804_p4,
RrC1805_p4, RrC1806_p2, RrC18117_p1, RrC1811_p4, RrC18126_p1, RrC18137_p1, RrC1813_p1, RrC18143_p1, RrC1815_p2, RrC1815_p5, RrC18165_p1, RrC18180_p1, RrC18181_p1, RrC18189_p1, RrC1818_p1, RrC1818_p2, RrC1818_p3, RrC18195_p1, RrC1819_p1, RrC18221_p1, RrC1822_p1, RrC1822_p3, RrC1822_p4, RrC18239_p1, RrC1824_p1,
RrC1824_p2, RrC18251_p1, RrC18255_p2, RrC18258_p2, RrC1826_p3, RrC18275_p1, RrC1827_p5, RrC1828_p3, RrC18296_p1, RrC1829_p6, RrC182_p4, RrC18310_p1, RrC18312_p1, RrC18312_p2, RrC18315_p1, RrC1831_p2, RrC18327_p1, RrC1832_p5, RrC1832_p6, RrC18331_p1, RrC18359_p1, RrC1835_p1, RrC1836_p3, RrC1836_p6, RrC183_p8,
RrC18402_p1, RrC18408_p1, RrC18411_p1, RrC18425_p2, RrC18429_p1, RrC1842_p3, RrC1844_p1, RrC1844_p5, RrC18458_p1, RrC1847_p2, RrC18497_p1, RrC1849_p4, RrC18516_p1, RrC1851_p2, RrC1852_p2, RrC1852_p4, RrC1852_p7, RrC18537_p1, RrC18539_p1, RrC1853_p1, RrC1853_p4, RrC1853_p7, RrC1853_p9, RrC1854_p4, RrC1856_p1,
RrC1857_p5, RrC18583_p1, RrC18597_p1, RrC1859_p4, RrC185_p2, RrC18607_p1, RrC1865_p2, RrC1865_p4, RrC18674_p1, RrC18675_p1, RrC18690_p2, RrC18696_p1, RrC1869_p6, RrC186_p1, RrC186_p6, RrC1870_p5, RrC18713_p1, RrC1871_p2, RrC1873_p3, RrC18742_p1, RrC18743_p1, RrC18747_p2, RrC18757_p1, RrC1878_p3, RrC18791_p1,
RrC18792_p1, RrC18794_p1, RrC1879_p3, RrC187_p6, RrC18805_p1, RrC18806_p1, RrC1881_p3, RrC1881_p4, RrC18821_p1, RrC1883_p3, RrC1884_p6, RrC18851_p2, RrC18859_p1, RrC18862_p1, RrC18864_p1, RrC18868_p1, RrC1886_p1, RrC1886_p6, RrC18878_p1, RrC1887_p1, RrC1887_p2, RrC1887_p3, RrC1887_p4, RrC1888_p3, RrC188_p1,
RrC188_p2, RrC188_p3, RrC188_p7, RrC188_p8, RrC18900_p1, RrC18904_p1, RrC18908_p1, RrC18921_p1, RrC1894_p4, RrC18955_p1, RrC18965_p1, RrC1897_p3, RrC1897_p5, RrC18984_p1, RrC18984_p2, RrC18986_p1, RrC1898_p5, RrC18998_p1, RrC18_p1, RrC18_p2, RrC18_p3, RrC18_p7, RrC18_p8, RrC19007_p1, RrC1901_p2,
RrC1902_p4, RrC1904_p5, RrC1904_p6, RrC1905_p3, RrC19074_p1, RrC19078_p2, RrC1909_p1, RrC190_p1, RrC190_p2, RrC1911_p5, RrC19120_p1, RrC19124_p1, RrC19125_p1, RrC1912_p5, RrC1913_p3, RrC1915_p2, RrC1915_p3, RrC1916_p1, RrC19176_p1, RrC19195_p1, RrC1919_p4, RrC191_p3, RrC19212_p1, RrC19212_p2, RrC19222_p1,
RrC19227_p1, RrC19229_p1, RrC1922_p3, RrC1922_p4, RrC19234_p2, RrC19245_p1, RrC1924_p6, RrC19260_p2, RrC19260_p3, RrC19299_p2, RrC192_p10, RrC192_p7, RrC1930_p5, RrC19318_p1, RrC19320_p1, RrC1933_p1, RrC1933_p3, RrC19367_p1, RrC1937_p3, RrC19386_p1, RrC19395_p1, RrC193_p2, RrC193_p8, RrC19400_p1, RrC1940_p3,
RrC1941_p3, RrC19426_p1, RrC19434_p1, RrC19435_p1, RrC1943_p4, RrC19442_p1, RrC19460_p2, RrC1946_p3, RrC1946_p4, RrC1946_p5, RrC19474_p1, RrC19479_p1, RrC1947_p1, RrC1947_p3, RrC1948_p2, RrC1949_p1, RrC19508_p1, RrC1950_p2, RrC1950_p3, RrC1951_p1, RrC19520_p1, RrC19533_p1, RrC1953_p3, RrC1953_p4, RrC1954_p8,
RrC19560_p1, RrC1956_p6, RrC19590_p1, RrC1959_p4, RrC19606_p1, RrC1961_p2, RrC1961_p3, RrC1962_p1, RrC19630_p1, RrC1963_p4, RrC1963_p5, RrC19651_p1, RrC19662_p1, RrC19684_p1, RrC19687_p1, RrC19717_p1, RrC19721_p2, RrC19724_p1, RrC1972_p1, RrC19732_p1, RrC19737_p2, RrC19747_p1, RrC19747_p2, RrC1974_p2, RrC19766_p1,
RrC1976_p2, RrC1977_p1, RrC1977_p2, RrC1979_p3, RrC197_p8, RrC19800_p2, RrC19808_p1, RrC1980_p4, RrC1980_p5, RrC1980_p7, RrC19811_p2, RrC1981_p4, RrC1981_p5, RrC19826_p1, RrC1982_p2, RrC1982_p5, RrC1983_p4, RrC19842_p1, RrC1984_p3, RrC19853_p1, RrC1985_p5, RrC19869_p1, RrC19876_p1, RrC1987_p5, RrC19888_p1,
RrC198_p10, RrC198_p5, RrC198_p6, RrC19905_p1, RrC1990_p1, RrC19919_p1, RrC19931_p1, RrC1993_p3, RrC19941_p2, RrC1995_p4, RrC19977_p1, RrC1998_p1, RrC19991_p1, RrC19994_p1, RrC199_p4, RrC199_p5, RrC19_p2, RrC19_p6, RrC1_p12, RrC1_p16, RrC1_p2, RrC1_p8, RrC20018_p1, RrC2001_p2, RrC2001_p5

Regulon: RrC7896_p1 targets
